# Lysine biosynthesis - Brevundimonas bullata
KEGG pathway bbul00300
Organism: Brevundimonas bullata (Prokaryotes > Bacteria > Alphaproteobacteria > Brevundimonas)
Derived from the reference map by orthology, which does not show that the pathway is active here.
Class: Metabolism > Amino acid metabolism

[Lysine biosynthesis, succinyl-DAP pathway, aspartate => lysine (module M00016, complete in this genome)]
(1) L-Aspartate => 4-Phospho-L-aspartate. ATP + L-Aspartate <=> ADP + 4-Phospho-L-aspartate (R00480, EC 2.7.2.4). Catalysed by aspartate kinase: U0030_13625.
(2) 4-Phospho-L-aspartate => L-Aspartate 4-semialdehyde. L-Aspartate 4-semialdehyde + Orthophosphate + NADP+ <=> 4-Phospho-L-aspartate + NADPH + H+ (R02291, EC 1.2.1.11). Catalysed by aspartate-semialdehyde dehydrogenase: U0030_16395.
(3) L-Aspartate 4-semialdehyde => (2S,4S)-4-Hydroxy-2,3,4,5-tetrahydrodipicolinate. L-Aspartate 4-semialdehyde + Pyruvate <=> (2S,4S)-4-Hydroxy-2,3,4,5-tetrahydrodipicolinate + H2O (R10147, EC 4.3.3.7). Catalysed by 4-hydroxy-tetrahydrodipicolinate synthase: dapA (U0030_06930).
(4) (2S,4S)-4-Hydroxy-2,3,4,5-tetrahydrodipicolinate => 2,3,4,5-Tetrahydrodipicolinate. 2,3,4,5-Tetrahydrodipicolinate + NAD+ + H2O <=> (2S,4S)-4-Hydroxy-2,3,4,5-tetrahydrodipicolinate + NADH + H+ (R04198, EC 1.17.1.8). Catalysed by 4-hydroxy-tetrahydrodipicolinate reductase: dapB (U0030_16375). Alternatively: 2,3,4,5-Tetrahydrodipicolinate + NADP+ + H2O <=> (2S,4S)-4-Hydroxy-2,3,4,5-tetrahydrodipicolinate + NADPH + H+ (R04199, EC 1.17.1.8). Catalysed by 4-hydroxy-tetrahydrodipicolinate reductase: dapB.
(5) 2,3,4,5-Tetrahydrodipicolinate => N-Succinyl-2-L-amino-6-oxoheptanedioate. Succinyl-CoA + 2,3,4,5-Tetrahydrodipicolinate + H2O <=> CoA + N-Succinyl-2-L-amino-6-oxoheptanedioate (R04365, EC 2.3.1.117). Catalysed by 2,3,4,5-tetrahydropyridine-2,6-dicarboxylate N-succinyltransferase: dapD (U0030_00575).
(6) N-Succinyl-2-L-amino-6-oxoheptanedioate <=> N-Succinyl-LL-2,6-diaminoheptanedioate. N-Succinyl-LL-2,6-diaminoheptanedioate + 2-Oxoglutarate <=> N-Succinyl-2-L-amino-6-oxoheptanedioate + L-Glutamate (R04475, EC 2.6.1.17). Catalysed by acetylornithine/N-succinyldiaminopimelate aminotransferase: U0030_14335; N-succinyldiaminopimelate aminotransferase: U0030_10115.
(7) N-Succinyl-LL-2,6-diaminoheptanedioate => LL-2,6-Diaminoheptanedioate. N-Succinyl-LL-2,6-diaminoheptanedioate + H2O <=> Succinate + LL-2,6-Diaminoheptanedioate (R02734, EC 3.5.1.18). Catalysed by succinyl-diaminopimelate desuccinylase: dapE (U0030_14375).
(8) LL-2,6-Diaminoheptanedioate <=> meso-2,6-Diaminoheptanedioate (R02735, EC 5.1.1.7). Catalysed by diaminopimelate epimerase: dapF (U0030_15425).
(9) meso-2,6-Diaminoheptanedioate => L-Lysine. meso-2,6-Diaminoheptanedioate <=> L-Lysine + CO2 (R00451, EC 4.1.1.20). Catalysed by diaminopimelate decarboxylase: lysA (U0030_13370).

[Further reactions]
  meso-2,6-Diaminoheptanedioate => UDP-N-acetylmuramoyl-L-alanyl-gamma-D-glutamyl-meso-2,6-diaminopimelate. ATP + UDP-N-acetylmuramoyl-L-alanyl-D-glutamate + meso-2,6-Diaminoheptanedioate <=> ADP + Orthophosphate + UDP-N-acetylmuramoyl-L-alanyl-gamma-D-glutamyl-meso-2,6-diaminopimelate (R02788, EC 6.3.2.13). Catalysed by UDP-N-acetylmuramoyl-L-alanyl-D-glutamate--2,6-diaminopimelate ligase: U0030_11430.
  UDP-N-acetylmuramoyl-L-alanyl-gamma-D-glutamyl-meso-2,6-diaminopimelate => UDP-N-acetylmuramoyl-L-alanyl-D-glutamyl-6-carboxy-L-lysyl-D-alanyl-D-alanine. ATP + UDP-N-acetylmuramoyl-L-alanyl-gamma-D-glutamyl-meso-2,6-diaminopimelate + D-Alanyl-D-alanine <=> ADP + Orthophosphate + UDP-N-acetylmuramoyl-L-alanyl-D-glutamyl-6-carboxy-L-lysyl-D-alanyl-D-alanine (R04617, EC 6.3.2.10). Catalysed by UDP-N-acetylmuramoyl-tripeptide--D-alanyl-D-alanine ligase: murF (U0030_11425).
  L-Homoserine <=> L-Aspartate 4-semialdehyde. L-Homoserine + NAD+ <=> L-Aspartate 4-semialdehyde + NADH + H+ (R01773, EC 1.1.1.3). Catalysed by homoserine dehydrogenase: U0030_02995.
  L-Homoserine <=> L-Aspartate 4-semialdehyde. L-Homoserine + NADP+ <=> L-Aspartate 4-semialdehyde + NADPH + H+ (R01775, EC 1.1.1.3). Catalysed by homoserine dehydrogenase: U0030_02995.

[Modules complete in this genome]
  Lysine biosynthesis, succinyl-DAP pathway, aspartate => lysine (M00016)
